L-proline degradation into L-glutamate in Gibbsiella quercinecans

Class: Amino-acid degradation. Proteins placed by automatic annotation (unreviewed entries).

Sub-pathway: L-glutamate from L-proline
Step 2 of 2: L-glutamate gamma-semialdehyde dehydrogenase (EC 1.2.1.88); proline dehydrogenase (EC 1.5.5.2). Genes: putA (AWC35_22040, A0A250B6B5)
  L-glutamate 5-semialdehyde + NAD(+) + H2O = L-glutamate + NADH + 2 H(+) [RHEA:30235]
  L-proline + a quinone = (S)-1-pyrroline-5-carboxylate + a quinol + H(+) [RHEA:23784]
